# Protein modification > S-glutathionylation > glutaredoxin

Organism: Malus domestica
Source: MapMan bin assignment (PLAZA 5.0)

Genes assigned to this bin (32):
- MD11G1299800
- MD03G1278100
- MD16G1241300
- MD09G1029300
- MD13G1172100
- MD15G1057800
- MD03G1278300
- MD08G1063800
- MD11G1299900
- MD14G1176900
- MD11G1015600
- MD17G1011300
- MD05G1281000
- MD11G1300300
- MD11G1300400
- MD13G1172200
- MD02G1136700
- MD16G1124500
- MD13G1124000
- MD07G1025400
- MD10G1172500
- MD05G1184700
- MD17G1031400
- MD03G1277900
- MD16G1173600
- MD09G1007400
- MD05G1309500
- MD06G1051500
- MD11G1300500
- MD03G1278000
- MD11G1300000
- MD10G1288100

Identifier: 18.8.1
Parent bin: Protein modification > S-glutathionylation
